Protoporphyrin-IX biosynthesis in Notoacmeibacter marinus

Class: Porphyrin-containing compound metabolism. Proteins placed by automatic annotation (unreviewed entries).

Sub-pathway: 5-aminolevulinate from glycine
Step 1 of 1: 5-aminolevulinate synthase (EC 2.3.1.37). Genes: B7H23_03765 (A0A231V1R0), B7H23_04195 (A0A231V272)
  succinyl-CoA + glycine + H(+) = 5-aminolevulinate + CO2 + CoA [RHEA:12921]

Sub-pathway: coproporphyrinogen-III from 5-aminolevulinate
Step 1 of 4: porphobilinogen synthase (EC 4.2.1.24). Genes: B7H23_00525 (A0A231V010)
  2 5-aminolevulinate = porphobilinogen + 2 H2O + H(+) [RHEA:24064]
Step 2 of 4: hydroxymethylbilane synthase (EC 2.5.1.61). Genes: hemC (B7H23_05560, A0A231V445)
  4 porphobilinogen + H2O = hydroxymethylbilane + 4 NH4(+) [RHEA:13185]
Step 3 of 4: uroporphyrinogen-III synthase (EC 4.2.1.75). Genes: B7H23_05555 (A0A231V2K7)
  hydroxymethylbilane = uroporphyrinogen III + H2O [RHEA:18965]
Step 4 of 4: uroporphyrinogen decarboxylase (EC 4.1.1.37). Genes: hemE (B7H23_04870, A0A231V226)
  uroporphyrinogen III + 4 H(+) = coproporphyrinogen III + 4 CO2 [RHEA:19865]

Sub-pathway: protoporphyrinogen-IX from coproporphyrinogen-III (AdoMet route)
Step 1 of 1: coproporphyrinogen dehydrogenase (EC 1.3.98.3). Genes: B7H23_01770 (A0A231V0I3)
  coproporphyrinogen III + 2 S-adenosyl-L-methionine = protoporphyrinogen IX + 2 5'-deoxyadenosine + 2 L-methionine + 2 CO2 [RHEA:15425]

Sub-pathway: protoporphyrinogen-IX from coproporphyrinogen-III (O2 route)
Step 1 of 1: coproporphyrinogen oxidase (EC 1.3.3.3). Genes: hemF (B7H23_10665, A0A231UX80)
  coproporphyrinogen III + O2 + 2 H(+) = protoporphyrinogen IX + 2 CO2 + 2 H2O [RHEA:18257]

Sub-pathway: protoporphyrin-IX from protoporphyrinogen-IX
Step 1 of 1. Genes: B7H23_04875 (A0A231V278)
  protoporphyrinogen IX + 3 A = protoporphyrin IX + 3 AH2 [RHEA:62000]
